Photosynthesis > photophosphorylation > photosystem II > photosynthetic acclimation > non-photochemical quenching (NPQ) > qE/qZ-type quenching > regulatory protein (FLAP1)
Chenopodium quinoa, MapMan bin assignment (PLAZA 5.0)

Identifier: 1.1.1.5.3.1.4
Parent bin: Photosynthesis > photophosphorylation > photosystem II > photosynthetic acclimation > non-photochemical quenching (NPQ) > qE/qZ-type quenching

Genes assigned to this bin (2):
- AUR62004992
- LOC110737053 (uncharacterized LOC110737053)
